Organism: Olea europaea var. sylvestris

Inferred computationally, by protein orthology, from the curated rice pathway; names of forms and residue numbers follow that pathway's proteins.

Steps (the source gives no order; links and order are inferred where one step's product is used by another):

Step 1. GID1 binds GA4
Equation: GA4 [cytosol] + Homologues of GID1 (LOC_Os05g33730) [cytosol] -> GA-GID1 complex [nucleoplasm]
Where:
  GA4 = gibberellin A4
  Homologues of GID1 (LOC_Os05g33730) = any of OE9A107402, OE9A097812, OE9A041062, OE9A112060, OE9A018366, OE9A032292
  GA-GID1 complex = complex of GA4, Homologues of GID1 (LOC_Os05g33730)
Followed by: step 3, step 2

Step 2. Transport of GA-GID1 complex to nucleus
Equation: GA-GID1 complex -> GA-GID1 complex
Location: nucleoplasm
Followed by: step 3

Step 3. GA-GID1 complex binds SLR1/DELLA like
Equation: GA-GID1 complex + Homologues of SLR1 -> GID1-GA-DELLA complex
Location: nucleoplasm
Where:
  Homologues of SLR1 = any of OE9A032653, OE9A011576
  GID1-GA-DELLA complex = complex of GA-GID1 complex, Homologues of SLR1

Step 4. GID1-GA-DELLA/SLR1/GID2 polyubiquitination and degradation
Equation: GID1-GA-DELLA/SLR1/ GID2 [nucleoplasm] -> polyubquitination and proteosomal degradation of DELLA/SLR1
Where:
  GID1-GA-DELLA/SLR1/ GID2 = complex of GID1-GA-DELLA complex, Ghost homologue of GID 2 (LOC_Os02g36974)

Step 5. IDD-like-regulated transcription
Equation: IDD like -> IDD induced transcription
Location: nucleoplasm
Activated by: Homologues of SLR1
Where:
  IDD like = any of Homologues of IDD like (LOC_Os01g09850), Homologues of IDD like (LOC_Os01g14010), Homologues of IDD like (LOC_Os01g39110), Homologues of IDD like (LOC_Os04g47860), Homologues of IDD like (LOC_Os08g36390)
  Homologues of IDD like (LOC_Os01g09850) = any of OE9A000706, OE9A079435
  Homologues of IDD like (LOC_Os01g14010) = any of OE9A113468, OE9A065337, OE9A073529, OE9A097766
  Homologues of IDD like (LOC_Os01g39110) = any of OE9A062425, OE9A099870, OE9A018429
  Homologues of IDD like (LOC_Os04g47860) = any of OE9A105276, OE9A056792, OE9A024484
  Homologues of IDD like (LOC_Os08g36390) = any of OE9A037995, OE9A056370, OE9A114813, OE9A092814, OE9A074781, OE9A079543, OE9A054510, OE9A014981

Step 6. PIF-like-regulated transcription
Equation: OE9A078915 -> PIF regulated transcription
Location: nucleoplasm

Step 7. BZR/BES-regulated transcription
Equation: BZR/BES -> BZR regulated transcription
Location: nucleoplasm
Inhibited by: Homologues of SLR1
Where:
  BZR/BES = any of Homologues of BES like (LOC_Os07g39220), OE9A000684
  Homologues of BES like (LOC_Os07g39220) = any of OE9A069176, OE9A032959, OE9A050266, OE9A017148

Members (34): OE9A000684, OE9A000706, OE9A011576, OE9A014981, OE9A017148, OE9A018366, OE9A018429, OE9A024484, OE9A032292, OE9A032653, OE9A032959, OE9A037995, OE9A041062, OE9A050266, OE9A054510, OE9A056370, OE9A056792, OE9A062425, OE9A065337, OE9A069176, OE9A073529, OE9A074781, OE9A078915, OE9A079435, OE9A079543, OE9A092814, OE9A097766, OE9A097812, OE9A099870, OE9A105276, OE9A107402, OE9A112060, OE9A113468, OE9A114813

Pathway: Gibberellin signaling
Plant Reactome R-OES-5679411; GO: gibberellin mediated signaling pathway (GO:0010476)

Parent pathway: Hormone signaling, transport, and metabolism